Organism: Pisum sativum
Source: MapMan bin assignment (PLAZA 5.0)

Component (2):
Psat1g120560, Psat0s2188g0040

GTPase component (2):
Psat1g033800, Psat7g004080

MapMan bin: Protein biosynthesis > mRNA quality control > NMD Nonsense-Mediated Decay > eRF1-eRF3 aberrant mRNA detection complex
Identifier: 17.3.2.1
Parent bin: Protein biosynthesis > mRNA quality control > NMD Nonsense-Mediated Decay
Child terms with annotated genes: Protein biosynthesis > mRNA quality control > NMD Nonsense-Mediated Decay > eRF1-eRF3 aberrant mRNA detection complex > component eRF1 (2); Protein biosynthesis > mRNA quality control > NMD Nonsense-Mediated Decay > eRF1-eRF3 aberrant mRNA detection complex > GTPase component eRF3 (2)
